Organism: Pipra filicauda. Proteins placed by automatic annotation (unreviewed entries).

Other members. Genes: NAE1 (A0A6J2GFB5), UBA3 (A0A6J2GTI5)

Pathway: protein neddylation (protein modification) in Pipra filicauda.
